One subsystem of KBase model GCF_000023745.1, a genome-scale metabolic model of Methylovorus glucosotrophus SIP3-4: 3 reactions and 3 genes.
The model file names no subsystems; reactions are grouped by the subsystem or pathway that their identifiers have in BiGG, VMH, KEGG or MetaCyc, so a group may be only a fragment of its pathway.

reaction | equation | compartment | EC | gene rule | PMID
D-Fructose 1-phosphate D-glyceraldehyde-3-phosphate-lyase | D-fructose-1-phosphate ⇌ Glycerone-phosphate + D-Glyceraldehyde | cytosol | 4.1.2.13 | MSIP34_RS02480 | -
D-Mannose 6-phosphate 1,6-phosphomutase | D-mannose-6-phosphate ⇌ D-Mannose1-phosphate | cytosol | 5.4.2.8 | MSIP34_RS04225 | -
GDP:D-mannose-1-phosphate guanylyltransferase | GDP + D-Mannose1-phosphate ⇌ Phosphate + GDP-mannose | cytosol | 2.7.7.22 | MSIP34_RS09210 | -

Genes: MSIP34_RS02480, MSIP34_RS09210, MSIP34_RS04225

Subsystem: Fructose and mannose metabolism